A KEGG organism pathway
Organism: Sphingopyxis alaskensis (Prokaryotes > Bacteria > Alphaproteobacteria > Sphingopyxis)
Genes are placed on KEGG's reference pathway by orthology. The organism may not use every step.

Reaction sequence 1:
1. Phosphoenolpyruvate + D-Erythrose 4-phosphate => 2-Dehydro-3-deoxy-D-arabino-heptonate 7-phosphate. Phosphoenolpyruvate + D-Erythrose 4-phosphate + H2O <=> 2-Dehydro-3-deoxy-D-arabino-heptonate 7-phosphate + Orthophosphate (R01826, EC 2.5.1.54). Catalysed by 3-deoxy-7-phosphoheptulonate synthase: Sala_2212.
2. 2-Dehydro-3-deoxy-D-arabino-heptonate 7-phosphate => 3-Dehydroquinate. 2-Dehydro-3-deoxy-D-arabino-heptonate 7-phosphate <=> 3-Dehydroquinate + Orthophosphate (R03083, EC 4.2.3.4). Catalysed by 3-dehydroquinate synthase: Sala_1800.
3. 3-Dehydroquinate <=> 3-Dehydroshikimate. 3-Dehydroquinate <=> 3-Dehydroshikimate + H2O (R03084, EC 4.2.1.10). Catalysed by 3-dehydroquinate dehydratase II: Sala_1437.
4. 3-Dehydroshikimate <=> Shikimate. Shikimate + NADP+ <=> 3-Dehydroshikimate + NADPH + H+ (R02413, EC 1.1.1.25). Catalysed by shikimate dehydrogenase: Sala_2840.
5. Shikimate => Shikimate 3-phosphate. ATP + Shikimate <=> ADP + Shikimate 3-phosphate (R02412, EC 2.7.1.71). Catalysed by shikimate kinase: Sala_1799.
6. Shikimate 3-phosphate <=> 5-O-(1-Carboxyvinyl)-3-phosphoshikimate. Phosphoenolpyruvate + Shikimate 3-phosphate <=> Orthophosphate + 5-O-(1-Carboxyvinyl)-3-phosphoshikimate (R03460, EC 2.5.1.19). Catalysed by 3-phosphoshikimate 1-carboxyvinyltransferase: Sala_1493.
7. 5-O-(1-Carboxyvinyl)-3-phosphoshikimate => Chorismate. 5-O-(1-Carboxyvinyl)-3-phosphoshikimate <=> Chorismate + Orthophosphate (R01714, EC 4.2.3.5). Catalysed by chorismate synthase: Sala_0659.

Reaction sequence 2:
1. Chorismate => Anthranilate. Chorismate + Ammonia <=> Anthranilate + Pyruvate + H2O (R00985, EC 4.1.3.27). Catalysed by anthranilate synthase component I: Sala_1174; anthranilate synthase component II: Sala_0837. Alternatively: Chorismate + L-Glutamine <=> Anthranilate + Pyruvate + L-Glutamate (R00986, EC 4.1.3.27). Catalysed by anthranilate synthase component I: Sala_1174; anthranilate synthase component II: Sala_0837.
2. Anthranilate <=> N-(5-Phospho-D-ribosyl)anthranilate. N-(5-Phospho-D-ribosyl)anthranilate + Diphosphate <=> Anthranilate + 5-Phospho-alpha-D-ribose 1-diphosphate (R01073, EC 2.4.2.18). Catalysed by anthranilate phosphoribosyltransferase: Sala_0836.
3. N-(5-Phospho-D-ribosyl)anthranilate <=> 1-(2-Carboxyphenylamino)-1-deoxy-D-ribulose 5-phosphate (R03509, EC 5.3.1.24). Catalysed by phosphoribosylanthranilate isomerase: Sala_1065.
4. 1-(2-Carboxyphenylamino)-1-deoxy-D-ribulose 5-phosphate <=> Indoleglycerol phosphate. 1-(2-Carboxyphenylamino)-1-deoxy-D-ribulose 5-phosphate <=> Indoleglycerol phosphate + CO2 + H2O (R03508, EC 4.1.1.48). Catalysed by indole-3-glycerol phosphate synthase: Sala_0835.
5. Indoleglycerol phosphate <=> L-Tryptophan. L-Serine + Indoleglycerol phosphate <=> L-Tryptophan + D-Glyceraldehyde 3-phosphate + H2O (R02722, EC 4.2.1.20). Catalysed by tryptophan synthase alpha chain: Sala_1063; tryptophan synthase beta chain: Sala_1064.

Reaction sequence 3:
1. Chorismate <=> Prephenate (R01715, EC 5.4.99.5). Catalysed by chorismate mutase: Sala_0513.
2. Prephenate => Phenylpyruvate. Prephenate <=> Phenylpyruvate + H2O + CO2 (R01373, EC 4.2.1.51). Catalysed by prephenate dehydratase: Sala_0622.
3. Phenylpyruvate <=> L-Phenylalanine. L-Phenylalanine + 2-Oxoglutarate <=> Phenylpyruvate + L-Glutamate (R00694, EC 2.6.1.1, 2.6.1.9). Catalysed by aspartate aminotransferase: Sala_0172; histidinol-phosphate aminotransferase: Sala_2887.

Further reactions:
  Prephenate <=> 3-(4-Hydroxyphenyl)pyruvate. Prephenate + NAD+ <=> 3-(4-Hydroxyphenyl)pyruvate + CO2 + NADH + H+ (R01728, EC 1.3.1.12). Catalysed by cyclohexadieny/prephenate dehydrogenase: Sala_2888.
  3-(4-Hydroxyphenyl)pyruvate <=> L-Tyrosine. L-Tyrosine + 2-Oxoglutarate <=> 3-(4-Hydroxyphenyl)pyruvate + L-Glutamate (R00734, EC 2.6.1.1, 2.6.1.9). Catalysed by aspartate aminotransferase: Sala_0172; histidinol-phosphate aminotransferase: Sala_2887.
  L-Arogenate => L-Tyrosine. L-Arogenate + NAD+ <=> L-Tyrosine + CO2 + NADH + H+ (R00732, EC 1.3.1.43). Catalysed by cyclohexadieny/prephenate dehydrogenase: Sala_2888.
  L-Arogenate => L-Phenylalanine. L-Arogenate <=> L-Phenylalanine + H2O + CO2 (R00691, EC 4.2.1.51). Catalysed by prephenate dehydratase: Sala_0622.
  Indoleglycerol phosphate <=> Indole. Indoleglycerol phosphate <=> Indole + D-Glyceraldehyde 3-phosphate (R02340, EC 4.2.1.20). Catalysed by tryptophan synthase alpha chain: Sala_1063; tryptophan synthase beta chain: Sala_1064.
  Indole => L-Tryptophan. L-Serine + Indole <=> L-Tryptophan + H2O (R00674, EC 4.2.1.20). Catalysed by tryptophan synthase alpha chain: Sala_1063; tryptophan synthase beta chain: Sala_1064.
  L-Phenylalanine => L-Tyrosine. Tetrahydrobiopterin + L-Phenylalanine + Oxygen <=> Dihydrobiopterin + L-Tyrosine + H2O (R01795, EC 1.14.16.1). Catalysed by phenylalanine-4-hydroxylase: Sala_1392, Sala_0553.

Name of this pathway: Phenylalanine, tyrosine and tryptophan biosynthesis - Sphingopyxis alaskensis
KEGG pathway sal00400
Class: Metabolism > Amino acid metabolism

Modules complete in this genome:
  Shikimate pathway, phosphoenolpyruvate + erythrose-4P => chorismate (M00022)
  Tryptophan biosynthesis, chorismate => tryptophan (M00023)
